Organism: Chlamydomonas reinhardtii
Source: MapMan bin assignment (MapMan 3, JGI v5.5)

Genes assigned to this bin (1):
- CHLRE_02g087900v5 (uncharacterized protein)

MapMan bin: signalling > MAP kinases;signalling > receptor kinases > leucine rich repeat VIII > type 2;signalling > receptor kinases > wheat LRK10 like;signalling > receptor kinases > DUF 26;signalling > receptor kinases > leucine rich repeat I;protein > postranslational modification > kinase > receptor like cytoplasmatic kinase VII;protein > postranslational modification
Parent bin: signalling > MAP kinases;signalling > receptor kinases > leucine rich repeat VIII > type 2;signalling > receptor kinases > wheat LRK10 like;signalling > receptor kinases > DUF 26;signalling > receptor kinases > leucine rich repeat I;protein > postranslational modification > kinase > receptor like cytoplasmatic kinase VII;protein
